One subsystem of EMBL GEMs Magnetospirillum moscoviense BB 1, a genome-scale metabolic model of Magnetospirillum moscoviense BB 1: 53 reactions and 28 genes.
The model file names no subsystems; reactions are grouped by the subsystem or pathway that their identifiers have in BiGG, VMH, KEGG or MetaCyc, so a group may be only a fragment of its pathway.

1. 3-deoxy -D-manno-octulosonic -acid 8-phosphate synthase, EC 2.5.1.55
   D-Arabinose 5-phosphate + H2O + Phosphoenolpyruvate => 3-Deoxy-D-manno-octulosonate 8-phosphate + Phosphate  (cytosol)
   Genes: WP_068496922.1

2. 3-deoxy-manno-octulosonate-8-phosphatase, EC 3.1.3.45
   H2O + 3-Deoxy-D-manno-octulosonate 8-phosphate => 3-Deoxy-D-manno-2-octulosonate + Phosphate  (cytosol)

3. 3-deoxy-manno-octulosonate cytidylyltransferase, EC 2.7.7.38
   CTP + 3-Deoxy-D-manno-2-octulosonate => CMP-3-deoxy-D-manno-octulosonate + Diphosphate  (cytosol)
   Genes: WP_068498232.1

4. 3-deoxy-D-manno-octulosonic acid transferase, EC 2.4.99.12
   CMP-3-deoxy-D-manno-octulosonate + 2,3,2'3'-Tetrakis(beta-hydroxymyristoyl)-D-glucosaminyl-1,6-beta-D-glucosamine 1,4'-bisphosphate => CMP + H+ + KDO-lipid IV(A)  (cytosol)
   Genes: WP_068498876.1

5. 3-deoxy-D-manno-octulosonic acid transferase, EC 2.4.99.13
   CMP-3-deoxy-D-manno-octulosonate + KDO-lipid IV(A) => CMP + H+ + KDO(2)-lipid IV(A)  (cytosol)
   Genes: WP_068498876.1

6. Endotoxin Synthesis (lauroyl transferase), EC 2.3.1.241
   Dodecanoyl-ACP (n-C12:0ACP) + KDO(2)-lipid IV(A) => Acyl carrier protein + KDO(2)-lipid IV(A) with laurate  (cytosol)
   Genes: WP_082910770.1

7. UDP-N-acetylglucosamine acyltransferase, EC 2.3.1.129
   (R)-3-Hydroxytetradecanoyl-[acyl-carrier protein] + UDP-N-acetyl-D-glucosamine <=> Acyl carrier protein + UDP-3-O-(3-hydroxytetradecanoyl)-N-acetylglucosamine  (cytosol)
   Genes: WP_068498405.1 or (WP_068498405.1 and WP_068503100.1)

8. UDP-2-N-acetylglucose-2,3-diamine acyltransferase
   (R)-3-Hydroxytetradecanoyl-[acyl-carrier protein] + UDP-2-N-acetylglucose-2,3-diamine <=> Acyl carrier protein + H+ + UDP-3-N-(3-hydroxytetradecanoyl)-2-N-acetylglucosediamine  (cytosol)
   Genes: WP_068498405.1

9. UDP-3-N-2-N-acetylglucosediamine deacetylase
   H2O + UDP-3-N-(3-hydroxytetradecanoyl)-2-N-acetylglucosediamine => Acetate + UDP-3-N-(3-hydroxytetradecanoyl)-glucose-2,3-diamine  (cytosol)

10. UDP-3-N-(3-hydroxymyristoyl)glucosediamine 2-N-acyltransferase
   (R)-3-Hydroxytetradecanoyl-[acyl-carrier protein] + UDP-3-N-(3-hydroxytetradecanoyl)-glucose-2,3-diamine => Acyl carrier protein + H+ + UDP-2,3-bis(3-hydroxytetradecanoyl)glucosediamine  (cytosol)
   Genes: WP_068498402.1

11. Lipid A disaccaride synthase (glucosediaminyl)
   2,3-Bis(3-hydroxytetradecanoyl)-beta-D-glucosediamine 1-phosphate + UDP-2,3-bis(3-hydroxytetradecanoyl)glucosediamine => H+ + UDP + Lipid A Disaccharide (glucosediaminyl)  (cytosol)
   Genes: WP_068498408.1

12. Tetraacyldisaccharide 4'kinase (glucosediaminyl)
   ATP + Lipid A Disaccharide (glucosediaminyl) => ADP + H+ + 2,3,2'3'-Tetrakis(beta-hydroxymyristoyl)-D-glucosaminyl-1,6-beta-D-glucosediaminyl 1,4'-bisphosphate  (cytosol)
   Genes: WP_068498878.1

13. 3-deoxy-D-manno-octulosonic acid transferase (glucosediaminyl)
   CMP-3-deoxy-D-manno-octulosonate + 2,3,2'3'-Tetrakis(beta-hydroxymyristoyl)-D-glucosaminyl-1,6-beta-D-glucosediaminyl 1,4'-bisphosphate => CMP + H+ + KDO-lipid IV(A) (glucosediaminyl)  (cytosol)

14. 3-deoxy-D-manno-octulosonic acid transferase (glucosediaminyl)
   CMP-3-deoxy-D-manno-octulosonate + KDO-lipid IV(A) (glucosediaminyl) => CMP + H+ + KDO(2)-lipid IV(A) (glucosediaminyl)  (cytosol)

15. Endotoxin Synthesis (lauroyl transferase) (glucosediaminyl)
   Dodecanoyl-ACP (n-C12:0ACP) + KDO(2)-lipid IV(A) (glucosediaminyl) => Acyl carrier protein + KDO(2)-lipid IV(A) with laurate (glucosediaminyl)  (cytosol)
   Genes: WP_082910770.1

16. Endotoxin Synthesis (myristoyl transferase) (glucosediaminyl)
   Myristoyl-ACP (n-C14:0ACP) + KDO(2)-lipid IV(A) with laurate (glucosediaminyl) => Acyl carrier protein + KDO(2)-lipid (A) (glucosediaminyl)  (cytosol)

17. Heptosyltransferase I (LPS core synthesis) (glucosediaminyl)
   ADP-L-glycero-D-manno-heptose + KDO(2)-lipid (A) (glucosediaminyl) => ADP + H+ + Heptosyl-kdo2-lipidA (glucosediaminyl)  (cytosol)
   Genes: WP_068504833.1

18. Heptosyltransferase II (LPS core synthesis) (glucosediaminyl)
   ADP-L-glycero-D-manno-heptose + Heptosyl-kdo2-lipidA (glucosediaminyl) => ADP + H+ + Heptosyl-heptosyl-kdo2-lipidA (glucosediaminyl)  (cytosol)
   Genes: WP_068503934.1

19. Glucosyltransferase (LPS core synthesis) (glucosediamine) (glucosyl-(1->4Hep1)-heptosyl-(1->3)-heptosyl-(1->5)-kdo2-lipidA)
   UDPglucose + Heptosyl-heptosyl-kdo2-lipidA (glucosediaminyl) => H+ + UDP + Glucosyl-heptosyl-heptosyl-kdo2-lipidA (glucosediamine)  (cytosol)
   Genes: WP_068504272.1

20. Heptosyltransferase (LPS core synthesis) (glucosediamine) (heptosyl-(1->3Hep2)-glucosyl-(1->4Hep1)-heptosyl-(1->3)-heptosyl-(1->5)-kdo2-lipidA)
   ADP-L-glycero-D-manno-heptose + Glucosyl-heptosyl-heptosyl-kdo2-lipidA (glucosediamine) => ADP + H+ + Heptosyl-glucosyl-heptosyl-heptosyl-kdo2-lipidA (glucosediamine)  (cytosol)

21. Geobacter metallireucens modelified lipid A transport via ABC system (periplasm)
   ATP [cytosol] + H2O [cytosol] + Heptosyl-glucosyl-heptosyl-heptosyl-kdo2-lipidA (glucosediamine) [cytosol] => ADP [cytosol] + H+ [cytosol] + Phosphate [cytosol] + Heptosyl-glucosyl-heptosyl-heptosyl-kdo2-lipidA (glucosediamine) [periplasm]
   Genes: WP_068498873.1

22. 4-amino-4-deoxy-L-arabinotransferase (LPS lipid A modification, periplasmic face of membrane))
   Undecaprenyl phosphate-4-amino-4-deoxy-L-arabinose + Heptosyl-glucosyl-heptosyl-heptosyl-kdo2-lipidA (glucosediamine) => Undecaprenyl phosphate + 4-Amino-4-deoxy-L-arabinose modified core oligosaccharide lipid A (G. metallireducens, variant 2)  (periplasm)
   Genes: WP_068496552.1

23. G. metallireducens core lipid A transport via ABC system (periplasm to extracellular)
   ATP [cytosol] + H2O [cytosol] + 4-Amino-4-deoxy-L-arabinose modified core oligosaccharide lipid A (G. metallireducens, variant 2) [periplasm] => ADP [cytosol] + H+ [cytosol] + Phosphate [cytosol] + 4-Amino-4-deoxy-L-arabinose modified core oligosaccharide lipid A (G. metallireducens, variant 2) [extracellular space]

24. Undecaprenyl phosphate transport (cytoplasm to periplasm)
   Undecaprenyl phosphate [periplasm] => Undecaprenyl phosphate [cytosol]

25. Undecaprenyl phosphate-L-Ara4FN transferase
   Undecaprenyl phosphate + Uridine 5''-diphospho-{beta}-4-deoxy-4-formamido-L-arabinose => Undecaprenyl phosphate-4-amino-4-formyl-L-arabinose + UDP  (cytosol)
   Genes: WP_068497992.1 or WP_068503044.1

26. Undecaprenyl phosphate-L-Ara4FN formylase
   H2O + Undecaprenyl phosphate-4-amino-4-formyl-L-arabinose => Formate + Undecaprenyl phosphate-4-amino-4-deoxy-L-arabinose  (cytosol)

27. Transport (cytoplasm to periplasm)
   Undecaprenyl phosphate-4-amino-4-deoxy-L-arabinose [cytosol] => Undecaprenyl phosphate-4-amino-4-deoxy-L-arabinose [periplasm]

28. 4-amino-4-deoxy-L-arabinotransferase (LPS lipid A modification, periplasmic face of membrane))
   Undecaprenyl phosphate-4-amino-4-deoxy-L-arabinose + Heptosyl-glucosyl-heptosyl-heptosyl-kdo2-lipidA => Undecaprenyl phosphate + 4-Amino-4-deoxy-L-arabinose modified core oligosaccharide lipid A (G. metallireducens, variant 1)  (periplasm)
   Genes: WP_068496552.1

29. G. metallireducens core lipid A transport via ABC system (periplasm to extracellular)
   ATP [cytosol] + H2O [cytosol] + 4-Amino-4-deoxy-L-arabinose modified core oligosaccharide lipid A (G. metallireducens, variant 1) [periplasm] => ADP [cytosol] + H+ [cytosol] + Phosphate [cytosol] + 4-Amino-4-deoxy-L-arabinose modified core oligosaccharide lipid A (G. metallireducens, variant 1) [extracellular space]

30. UDP-N-2,N-3-di-(3-hydroxyacyl)glucosediamine pyrophosphatase
   H2O + UDP-2,3-bis(3-hydroxytetradecanoyl)glucosediamine => 2 H+ + UMP + 2,3-Bis(3-hydroxytetradecanoyl)-beta-D-glucosediamine 1-phosphate  (cytosol)
   Genes: WP_068500513.1

31. UDP-3-O-acetylglucosamine deacetylase, EC 3.5.1.108
   H2O + UDP-3-O-(3-hydroxytetradecanoyl)-N-acetylglucosamine => Acetate + UDP-3-O-(3-hydroxytetradecanoyl)-D-glucosamine  (cytosol)
   Genes: WP_082911073.1

32. UDP-3-O-(3-hydroxymyristoyl)glucosamine acyltransferase, EC 2.3.1.191
   (R)-3-Hydroxytetradecanoyl-[acyl-carrier protein] + UDP-3-O-(3-hydroxytetradecanoyl)-D-glucosamine => Acyl carrier protein + H+ + UDP-2,3-bis(3-hydroxytetradecanoyl)glucosamine  (cytosol)
   Genes: WP_068498402.1

33. Lipid A disaccaride synthase, EC 2.4.1.182
   2,3-Bis(3-hydroxytetradecanoyl)-beta-D-glucosaminyl 1-phosphate + UDP-2,3-bis(3-hydroxytetradecanoyl)glucosamine => H+ + Lipid A Disaccharide + UDP  (cytosol)
   Genes: WP_068498408.1

34. Tetraacyldisaccharide 4'kinase, EC 2.7.1.130
   ATP + Lipid A Disaccharide => ADP + H+ + 2,3,2'3'-Tetrakis(beta-hydroxymyristoyl)-D-glucosaminyl-1,6-beta-D-glucosamine 1,4'-bisphosphate  (cytosol)
   Genes: WP_068498878.1

35. UDP-sugar hydrolase, EC 3.6.1.54
   H2O + UDP-2,3-bis(3-hydroxytetradecanoyl)glucosamine => 2 H+ + 2,3-Bis(3-hydroxytetradecanoyl)-beta-D-glucosaminyl 1-phosphate + UMP  (cytosol)
   Genes: WP_068500513.1

36. Endotoxin Synthesis (myristoyl transferase), EC 2.3.1.243
   KDO(2)-lipid IV(A) with laurate + Myristoyl-ACP (n-C14:0ACP) => Acyl carrier protein + KDO(2)-lipid (A)  (cytosol)

37. Heptosyltransferase I (LPS core synthesis), EC 2.4
   ADP-L-glycero-D-manno-heptose + KDO(2)-lipid (A) => ADP + H+ + Heptosyl-kdo2-lipidA  (cytosol)
   Genes: WP_068504833.1

38. Heptosyltransferase II (LPS core synthesis), EC 2
   ADP-L-glycero-D-manno-heptose + Heptosyl-kdo2-lipidA => ADP + H+ + Heptosyl-heptosyl-kdo2-lipidA  (cytosol)
   Genes: WP_068503934.1

39. Glucosyltransferase (LPS core synthesis) (glucosyl-(1->4Hep1)-heptosyl-(1->3)-heptosyl-(1->5)-kdo2-lipidA)
   Heptosyl-heptosyl-kdo2-lipidA + UDPglucose => H+ + UDP + Glucosyl-heptosyl-heptosyl-kdo2-lipidA  (cytosol)
   Genes: WP_068504272.1

40. Heptosyltransferase (LPS core synthesis) (heptosyl-(1->3Hep2)-glucosyl-(1->4Hep1)-heptosyl-(1->3)-heptosyl-(1->5)-kdo2-lipidA)
   ADP-L-glycero-D-manno-heptose + Glucosyl-heptosyl-heptosyl-kdo2-lipidA => ADP + H+ + Heptosyl-glucosyl-heptosyl-heptosyl-kdo2-lipidA  (cytosol)

41. Geobacter metallireucens modelified lipid A transport via ABC system (periplasm)
   ATP [cytosol] + H2O [cytosol] + Heptosyl-glucosyl-heptosyl-heptosyl-kdo2-lipidA [cytosol] => ADP [cytosol] + H+ [cytosol] + Phosphate [cytosol] + Heptosyl-glucosyl-heptosyl-heptosyl-kdo2-lipidA [periplasm]
   Genes: WP_068498873.1

42. Lipid A transport via ABC system (periplasm)
   ATP [cytosol] + H2O [cytosol] + KDO(2)-lipid (A) [cytosol] => ADP [cytosol] + H+ [cytosol] + Phosphate [cytosol] + KDO(2)-lipid (A) [periplasm]
   Genes: WP_068498873.1 or WP_068500597.1

43. Lipid A transport via vector (periplasm to extracellular)
   KDO(2)-lipid (A) [periplasm] => KDO(2)-lipid (A) [extracellular space]

44. Sedoheptulose 7-phosphate isomerase, EC 5.3.1.28
   Sedoheptulose 7-phosphate => D-Glycero-D-manno-heptose 7-phosphate  (cytosol)
   Genes: WP_068498107.1

45. D-glycero-D-manno-heptose 7-phosphate kinase
   ATP + D-Glycero-D-manno-heptose 7-phosphate => ADP + D-Glycero-D-manno-heptose 1,7-bisphosphate + H+  (cytosol)
   Genes: WP_068500843.1

46. D-glycero-D-manno-heptose 1,7-bisphosphate phosphatase
   D-Glycero-D-manno-heptose 1,7-bisphosphate + H2O => D-Glycero-D-manno-heptose 1-phosphate + Phosphate  (cytosol)
   Genes: WP_068498109.1

47. D-glycero-D-manno-hepose 1-phosphate adenyltransferase, EC 2.7.7.70
   ATP + D-Glycero-D-manno-heptose 1-phosphate + H+ => ADP-D-glycero-D-manno-heptose + Diphosphate  (cytosol)
   Genes: WP_068500843.1

48. ADP-D-glycero-D-manno-heptose epimerase, EC 5.1.3.20
   ADP-D-glycero-D-manno-heptose => ADP-L-glycero-D-manno-heptose  (cytosol)
   Genes: WP_068498665.1

49. UDP-N-acetylglucosamine 3-dehydrogenase, NAD-dependent
   Nicotinamide adenine dinucleotide + UDP-N-acetyl-D-glucosamine <=> H+ + Nicotinamide adenine dinucleotide - reduced + UDP-2-acetamido-2-deoxy-alpha-D-ribo-hexopyranos-3-ulose  (cytosol)
   Genes: WP_082910829.1

50. UDP-2-acetamido-2-deoxy-alpha-D-ribo-hexopyranos-3-ulose 3-aminotransferase
   L-Glutamate + UDP-2-acetamido-2-deoxy-alpha-D-ribo-hexopyranos-3-ulose <=> 2-Oxoglutarate + UDP-2-N-acetylglucose-2,3-diamine  (cytosol)
   Genes: WP_068498127.1

51. UDP-4''-ketopentose:UDP-4-amino-4-deoxy-L-arabinose aminotransferase, EC 2.6.1.87
   L-Glutamate + UDP-4-keto-pyranose <=> 2-Oxoglutarate + Uridine 5''-diphospho-{beta}-4-deoxy-4-amino-L-arabinose  (cytosol)
   Genes: WP_068498196.1 or WP_068499544.1

52. UDP-L-Ara4N formyltransferase, EC 2.1.2.13
   10-Formyltetrahydrofolate + Uridine 5''-diphospho-{beta}-4-deoxy-4-amino-L-arabinose => H+ + 5,6,7,8-Tetrahydrofolate + Uridine 5''-diphospho-{beta}-4-deoxy-4-formamido-L-arabinose  (cytosol)
   Genes: WP_068498169.1

53. UDP-glucuronate C-4'' decarboxylase, EC 1.1.1.305
   Nicotinamide adenine dinucleotide + UDP-D-glucuronate => CO2 + Nicotinamide adenine dinucleotide - reduced + UDP-4-keto-pyranose  (cytosol)

Genes: WP_068498665.1, WP_082910770.1, WP_068504272.1, WP_068498873.1, WP_068500843.1, WP_068498109.1, WP_068504833.1, WP_068503934.1, WP_068498232.1, WP_068496922.1, WP_068496552.1, WP_068500597.1, WP_068498408.1, WP_068498876.1, WP_068498107.1, WP_068498878.1, WP_068498402.1, WP_082910829.1, WP_068498127.1, WP_068498405.1, WP_068503100.1, WP_068498196.1, WP_068499544.1, WP_082911073.1, WP_068498169.1, WP_068497992.1, WP_068503044.1, WP_068500513.1

Subsystem: Lipopolysaccharide Biosynthesis / Recycling